Eukaryotic Translation Initiation

Organism: Rattus norvegicus
Source: Reactome R-RNO-72613; GO: translational initiation (GO:0006413)

Inferred computationally, by protein orthology, from the curated human pathway; names of forms and residue numbers follow that pathway's proteins.

Part of: Translation
Child pathways:
- L13a-mediated translational silencing of Ceruloplasmin expression
- Cap-dependent Translation Initiation

PMID: 20444697

Genes (sub-pathways included) (128): A0A0G2JXD0, A0A8I5ZX29, A0A8I6A205, A0A8I6G4V0, AABR07072440.1, B2RZD5, D3ZIV1, Eif1ax, Eif2b1, Eif2b2, Eif2b3, Eif2b4, Eif2b5, Eif2s1, Eif2s3, Eif3a, Eif3b, Eif3c, Eif3d, Eif3e, Eif3f, Eif3g, Eif3h, Eif3i, Eif3j, Eif3k, Eif3l, Eif3m, Eif4a1, Eif4a2, Eif4e, Eif4ebp1, Eif4h, Eif5, Eif5b, Fau, LOC100910714, LOC120093247, LOC134480579, LOC134486107, M0RD03, Pabpc1, Q6P685, Rpl10, Rpl10a, Rpl11, Rpl12, Rpl12-ps1, Rpl13, Rpl13a, Rpl14, Rpl15, Rpl17, Rpl18, Rpl18a, Rpl19, Rpl22, Rpl23, Rpl23a, Rpl24, Rpl26, Rpl27, Rpl27a, Rpl28, Rpl29, Rpl3, Rpl30, Rpl31, Rpl31l15, Rpl32, Rpl34, Rpl35, Rpl35al8, Rpl36, Rpl36a, Rpl36al-ps5, Rpl36l3, Rpl36l5, Rpl37, Rpl37l4, Rpl38, Rpl39, Rpl39l1, Rpl3l, Rpl4, Rpl5, Rpl6, Rpl7, Rpl8, Rpl9, Rplp0, Rplp1, Rplp2, Rps10, Rps11, Rps13, Rps14, Rps15, Rps15a, Rps16, Rps17, Rps18, Rps19, Rps2, Rps20, Rps21, Rps23, Rps24, Rps25, Rps26, Rps26l6, Rps27, Rps27l, Rps28, Rps29, Rps3, Rps3a, Rps4x, Rps4x-ps13, Rps5, Rps6, Rps7, Rps7-ps23, Rps8, Rps9, Rpsa, Uba52, Ubc